Purine metabolism - Clostridioides difficile 630
KEGG pathway pdc00230
Organism: Clostridioides difficile 630 (Prokaryotes > Bacteria > Clostridia > Clostridioides)
Genes are placed on KEGG's reference pathway by orthology. The organism may not use every step.
Class: Metabolism > Nucleotide metabolism

De novo purine biosynthesis, PRPP + glutamine => IMP (module M00048, partly present):
(1) 5-Phospho-alpha-D-ribose 1-diphosphate + L-Glutamine => 5-Phosphoribosylamine. 5-Phosphoribosylamine + Diphosphate + L-Glutamate <=> L-Glutamine + 5-Phospho-alpha-D-ribose 1-diphosphate + H2O (R01072, EC 2.4.2.14). Catalysed by amidophosphoribosyltransferase: purF (CDIF630_00342).
(2) 5-Phosphoribosylamine => 5'-Phosphoribosylglycinamide. ATP + 5-Phosphoribosylamine + Glycine <=> ADP + Orthophosphate + 5'-Phosphoribosylglycinamide (R04144, EC 6.3.4.13). Catalysed by phosphoribosylamine---glycine ligase: purD (CDIF630_00346).
(3) 5'-Phosphoribosylglycinamide => 5'-Phosphoribosyl-N-formylglycinamide. 10-Formyltetrahydrofolate + 5'-Phosphoribosylglycinamide <=> Tetrahydrofolate + 5'-Phosphoribosyl-N-formylglycinamide (R04325, EC 2.1.2.2). Catalysed by phosphoribosylglycinamide formyltransferase 1: purN (CDIF630_00344).
(4) 5'-Phosphoribosyl-N-formylglycinamide => 2-(Formamido)-N1-(5'-phosphoribosyl)acetamidine. ATP + 5'-Phosphoribosyl-N-formylglycinamide + L-Glutamine + H2O <=> ADP + Orthophosphate + 2-(Formamido)-N1-(5'-phosphoribosyl)acetamidine + L-Glutamate (R04463, EC 6.3.5.3). Catalysed by phosphoribosylformylglycinamidine synthase: purL (CDIF630_00347).
(5) 2-(Formamido)-N1-(5'-phosphoribosyl)acetamidine => Aminoimidazole ribotide. ATP + 2-(Formamido)-N1-(5'-phosphoribosyl)acetamidine <=> ADP + Orthophosphate + Aminoimidazole ribotide (R04208, EC 6.3.3.1). Catalysed by phosphoribosylformylglycinamidine cyclo-ligase: purG (CDIF630_00343).
(6) Aminoimidazole ribotide => 5-Carboxyamino-1-(5-phospho-D-ribosyl)imidazole. Reaction R07404. No gene is listed for this step.
(7) 5-Carboxyamino-1-(5-phospho-D-ribosyl)imidazole <=> 1-(5-Phospho-D-ribosyl)-5-amino-4-imidazolecarboxylate (R07405, EC 5.4.99.18). Catalysed by 5-(carboxyamino)imidazole ribonucleotide mutase: purE (CDIF630_00340).
(8) 1-(5-Phospho-D-ribosyl)-5-amino-4-imidazolecarboxylate <=> 1-(5'-Phosphoribosyl)-5-amino-4-(N-succinocarboxamide)-imidazole. ATP + 1-(5-Phospho-D-ribosyl)-5-amino-4-imidazolecarboxylate + L-Aspartate <=> ADP + Orthophosphate + 1-(5'-Phosphoribosyl)-5-amino-4-(N-succinocarboxamide)-imidazole (R04591, EC 6.3.2.6). Catalysed by phosphoribosylaminoimidazole-succinocarboxamide synthase: purC2 (CDIF630_00341), purC1 (CDIF630_00618).
(9) 1-(5'-Phosphoribosyl)-5-amino-4-(N-succinocarboxamide)-imidazole <=> 1-(5'-Phosphoribosyl)-5-amino-4-imidazolecarboxamide. 1-(5'-Phosphoribosyl)-5-amino-4-(N-succinocarboxamide)-imidazole <=> Fumarate + 1-(5'-Phosphoribosyl)-5-amino-4-imidazolecarboxamide (R04559, EC 4.3.2.2). Catalysed by adenylosuccinate lyase: purB (CDIF630_01490).
(10) 1-(5'-Phosphoribosyl)-5-amino-4-imidazolecarboxamide => 1-(5'-Phosphoribosyl)-5-formamido-4-imidazolecarboxamide. 10-Formyltetrahydrofolate + 1-(5'-Phosphoribosyl)-5-amino-4-imidazolecarboxamide <=> Tetrahydrofolate + 1-(5'-Phosphoribosyl)-5-formamido-4-imidazolecarboxamide (R04560, EC 2.1.2.3). Catalysed by phosphoribosylaminoimidazolecarboxamide formyltransferase / IMP cyclohydrolase: purH (CDIF630_00345), purH' (CDIF630_00960).
(11) 1-(5'-Phosphoribosyl)-5-formamido-4-imidazolecarboxamide <=> IMP. IMP + H2O <=> 1-(5'-Phosphoribosyl)-5-formamido-4-imidazolecarboxamide (R01127, EC 3.5.4.10). Catalysed by phosphoribosylaminoimidazolecarboxamide formyltransferase / IMP cyclohydrolase: purH, purH'.

Guanine ribonucleotide biosynthesis, IMP => GDP,GTP (module M00050, partly present):
(1) IMP => Xanthosine 5'-phosphate. IMP + NAD+ + H2O <=> Xanthosine 5'-phosphate + NADH + H+ (R01130, EC 1.1.1.205). Catalysed by IMP dehydrogenase: guaB (CDIF630_02574).
(2) Xanthosine 5'-phosphate => GMP. ATP + Xanthosine 5'-phosphate + Ammonia <=> AMP + Diphosphate + GMP (R01230, EC 6.3.5.2). Catalysed by GMP synthase (glutamine-hydrolysing): guaA (CDIF630_00320). Alternatively: ATP + Xanthosine 5'-phosphate + L-Glutamine + H2O <=> AMP + Diphosphate + GMP + L-Glutamate (R01231, EC 6.3.5.2). Catalysed by GMP synthase (glutamine-hydrolysing): guaA.
(3) GMP <=> GDP. ATP + GMP <=> ADP + GDP (R00332, EC 2.7.4.8). Catalysed by guanylate kinase: gmk (CDIF630_02842).
(4) GDP <=> GTP. Reaction R00330. No gene is listed for this step.

Adenine ribonucleotide degradation, AMP => Urate (module M00958, partly present):
(1) AMP => IMP. Reaction R00181. No gene is listed for this step.
(2) IMP => Inosine. IMP + H2O <=> Inosine + Orthophosphate (R01126, EC 3.1.3.5). Catalysed by 5'-nucleotidase / UDP-sugar diphosphatase: CDIF630_02789.
(3) From the substrate of step 1: AMP => Adenosine. AMP + H2O <=> Adenosine + Orthophosphate (R00183, EC 3.1.3.5). Catalysed by 5'-nucleotidase / UDP-sugar diphosphatase: CDIF630_02789.
(4) Adenosine => Inosine. Adenosine + H2O <=> Inosine + Ammonia (R01560, EC 3.5.4.4). Catalysed by adenosine deaminase: add (CDIF630_01941); purine-nucleoside/S-methyl-5'-thioadenosine phosphorylase / adenosine deaminase: CDIF630_02893.
(5) Inosine <=> Hypoxanthine. Inosine + Orthophosphate <=> Hypoxanthine + alpha-D-Ribose 1-phosphate (R01863, EC 2.4.2.1). Catalysed by purine-nucleoside phosphorylase: pupG (CDIF630_01373); purine-nucleoside/S-methyl-5'-thioadenosine phosphorylase / adenosine deaminase: CDIF630_02893; purine/pyrimidine-nucleoside phosphorylase: CDIF630_01841.
(6) Hypoxanthine => Xanthine. Reaction R01768 or R01769. No gene is listed for this step.
(7) Xanthine => Urate. Reaction R02103 or R02107. No gene is listed for this step.

Adenine ribonucleotide biosynthesis, IMP => ADP,ATP (module M00049, partly present):
(1) IMP => N6-(1,2-Dicarboxyethyl)-AMP. GTP + IMP + L-Aspartate <=> GDP + Orthophosphate + N6-(1,2-Dicarboxyethyl)-AMP (R01135, EC 6.3.4.4). Catalysed by adenylosuccinate synthase: purA (CDIF630_03983).
(2) N6-(1,2-Dicarboxyethyl)-AMP => AMP. N6-(1,2-Dicarboxyethyl)-AMP <=> Fumarate + AMP (R01083, EC 4.3.2.2). Catalysed by adenylosuccinate lyase: purB.
(3) AMP <=> ADP. ATP + AMP <=> 2 ADP (R00127, EC 2.7.4.3). Catalysed by adenylate kinase: adk (CDIF630_00160).
(4) ADP <=> ATP. Reaction R00331. No gene is listed for this step.

Guanine ribonucleotide degradation, GMP => Urate (module M00959, partly present):
(1) GMP => Guanosine. GMP + H2O <=> Guanosine + Orthophosphate (R01227, EC 3.1.3.5). Catalysed by 5'-nucleotidase / UDP-sugar diphosphatase: CDIF630_02789.
(2) Guanosine <=> Guanine. Guanosine + Orthophosphate <=> Guanine + alpha-D-Ribose 1-phosphate (R02147, EC 2.4.2.1). Catalysed by purine-nucleoside phosphorylase: pupG; purine-nucleoside/S-methyl-5'-thioadenosine phosphorylase / adenosine deaminase: CDIF630_02893; purine/pyrimidine-nucleoside phosphorylase: CDIF630_01841.
(3) Guanine => Xanthine. Guanine + H2O <=> Xanthine + Ammonia (R01676, EC 3.5.4.3). Catalysed by guanine deaminase: guaD (CDIF630_01844).
(4) Xanthine => Urate. Reaction R02103 or R02107. No gene is listed for this step.

Further reactions:
  D-Ribose 5-phosphate => 5-Phospho-alpha-D-ribose 1-diphosphate. ATP + D-Ribose 5-phosphate <=> AMP + 5-Phospho-alpha-D-ribose 1-diphosphate (R01049, EC 2.7.6.1). Catalysed by ribose-phosphate pyrophosphokinase: prs (CDIF630_03828).
  1-(5'-Phosphoribosyl)-5-amino-4-imidazolecarboxamide <=> 5-Amino-4-imidazolecarboxyamide. 1-(5'-Phosphoribosyl)-5-amino-4-imidazolecarboxamide + Diphosphate <=> 5-Amino-4-imidazolecarboxyamide + 5-Phospho-alpha-D-ribose 1-diphosphate (R04378, EC 2.4.2.7). Catalysed by adenine phosphoribosyltransferase: apt (CDIF630_03008).
  Adenine => Hypoxanthine. Adenine + H2O <=> Hypoxanthine + Ammonia (R01244, EC 3.5.4.2). Catalysed by adenine deaminase: ade2 (CDIF630_02022).
  Hypoxanthine => IMP. IMP + Diphosphate <=> Hypoxanthine + 5-Phospho-alpha-D-ribose 1-diphosphate (R01132, EC 2.4.2.8). Catalysed by hypoxanthine phosphoribosyltransferase: hpt1 (CDIF630_02946), hpt2 (CDIF630_03527).
  Adenine <=> Deoxyadenosine. Deoxyadenosine + Orthophosphate <=> Adenine + 2-Deoxy-D-ribose 1-phosphate (R02557, EC 2.4.2.1). Catalysed by purine-nucleoside phosphorylase: pupG.
  dAMP <=> dADP. ATP + dAMP <=> ADP + dADP (R01547, EC 2.7.4.3). Catalysed by adenylate kinase: adk.
  dAMP <=> Deoxyadenosine. dAMP + H2O <=> Deoxyadenosine + Orthophosphate (R02088, EC 3.1.3.5). Catalysed by 5'-nucleotidase / UDP-sugar diphosphatase: CDIF630_02789.
  Deoxyadenosine => Deoxyinosine. Deoxyadenosine + H2O <=> Deoxyinosine + Ammonia (R02556, EC 3.5.4.4). Catalysed by adenosine deaminase: add.
  Deoxyinosine <=> Hypoxanthine. Deoxyinosine + Orthophosphate <=> Hypoxanthine + 2-Deoxy-D-ribose 1-phosphate (R02748, EC 2.4.2.1). Catalysed by purine-nucleoside phosphorylase: pupG.
  AMP <=> Adenine. AMP + Diphosphate <=> Adenine + 5-Phospho-alpha-D-ribose 1-diphosphate (R00190, EC 2.4.2.7). Catalysed by adenine phosphoribosyltransferase: apt.
  Adenosine <=> Adenine. Adenosine + Orthophosphate <=> Adenine + alpha-D-Ribose 1-phosphate (R01561, EC 2.4.2.1). Catalysed by purine-nucleoside phosphorylase: pupG; purine-nucleoside/S-methyl-5'-thioadenosine phosphorylase / adenosine deaminase: CDIF630_02893; purine/pyrimidine-nucleoside phosphorylase: CDIF630_01841.
  Xanthine => Xanthosine 5'-phosphate. Xanthosine 5'-phosphate + Diphosphate <=> Xanthine + 5-Phospho-alpha-D-ribose 1-diphosphate (R02142, EC 2.4.2.22, 2.4.2.8). Catalysed by hypoxanthine phosphoribosyltransferase: hpt1, hpt2; xanthine phosphoribosyltransferase: xpt (CDIF630_02568).
  Xanthosine 5'-phosphate => Xanthosine. Xanthosine 5'-phosphate + H2O <=> Xanthosine + Orthophosphate (R02719, EC 3.1.3.5). Catalysed by 5'-nucleotidase / UDP-sugar diphosphatase: CDIF630_02789.
  Xanthosine <=> Xanthine. Xanthosine + Orthophosphate <=> Xanthine + alpha-D-Ribose 1-phosphate (R02297, EC 2.4.2.1). Catalysed by purine-nucleoside phosphorylase: pupG; purine/pyrimidine-nucleoside phosphorylase: CDIF630_01841.
  Allantoate => (S)-Ureidoglycine. Allantoate + H2O <=> (S)-Ureidoglycine + Ammonia + CO2 (R02423, EC 3.5.3.9). Catalysed by allantoate deiminase: CDIF630_02248.
  P1,P4-Bis(5'-adenosyl)tetraphosphate => ADP. P1,P4-Bis(5'-adenosyl)tetraphosphate + H2O <=> 2 ADP (R00125, EC 3.6.1.41). Catalysed by bis(5'-nucleosyl)-tetraphosphatase (symmetrical): CDIF630_02775.
  ADP => dADP. dADP + Thioredoxin disulfide + H2O <=> Thioredoxin + ADP (R02017, EC 1.17.4.1). Catalysed by ribonucleoside-diphosphate reductase alpha chain: nrdZ (CDIF630_01414), nrdE (CDIF630_03279); ribonucleoside-diphosphate reductase beta chain: nrdF (CDIF630_03278).
  ATP => dATP. ATP + Formate <=> dATP + CO2 + H2O (R11634, EC 1.1.98.6). Catalysed by ribonucleoside-triphosphate reductase (formate): nrdD (CDIF630_00204).
  Guanine => GMP. GMP + Diphosphate <=> Guanine + 5-Phospho-alpha-D-ribose 1-diphosphate (R01229, EC 2.4.2.22, 2.4.2.8). Catalysed by hypoxanthine phosphoribosyltransferase: hpt1, hpt2; xanthine phosphoribosyltransferase: xpt.
  GDP => dGDP. dGDP + Thioredoxin disulfide + H2O <=> GDP + Thioredoxin (R02019, EC 1.17.4.1). Catalysed by ribonucleoside-diphosphate reductase alpha chain: nrdZ, nrdE; ribonucleoside-diphosphate reductase beta chain: nrdF.
  dGMP <=> Deoxyguanosine. dGMP + H2O <=> Deoxyguanosine + Orthophosphate (R01968, EC 3.1.3.5). Catalysed by 5'-nucleotidase / UDP-sugar diphosphatase: CDIF630_02789.
  dGMP <=> dGDP. ATP + dGMP <=> ADP + dGDP (R02090, EC 2.7.4.8). Catalysed by guanylate kinase: gmk.
  N6-Succino-2-amino-2'-deoxyadenylate => dZMP. N6-Succino-2-amino-2'-deoxyadenylate <=> dZMP + Fumarate (R12851, EC 4.3.2.2). Catalysed by adenylosuccinate lyase: purB.
  dZMP => dZDP. dZMP + ATP <=> dZDP + ADP (R12852, EC 2.7.4.8). Catalysed by guanylate kinase: gmk.
  Deoxyguanosine <=> Guanine. Deoxyguanosine + Orthophosphate <=> Guanine + 2-Deoxy-D-ribose 1-phosphate (R01969, EC 2.4.2.1). Catalysed by purine-nucleoside phosphorylase: pupG.
  GTP => Guanosine 3'-diphosphate 5'-triphosphate. ATP + GTP <=> AMP + Guanosine 3'-diphosphate 5'-triphosphate (R00429, EC 2.7.6.5). Catalysed by GTP diphosphokinase / guanosine-3',5'-bis(diphosphate) 3'-diphosphatase: relA (CDIF630_03007); GTP pyrophosphokinase: yjbM (CDIF630_00473).
  Guanosine 3'-diphosphate 5'-triphosphate <=> Guanosine 3',5'-bis(diphosphate). Guanosine 3'-diphosphate 5'-triphosphate + H2O <=> Guanosine 3',5'-bis(diphosphate) + Orthophosphate (R03409, EC 3.6.1.11, 3.6.1.40). Catalysed by exopolyphosphatase / guanosine-5'-triphosphate,3'-diphosphate pyrophosphatase: gppA (CDIF630_03804).
  Guanosine 3',5'-bis(diphosphate) <=> GDP. Guanosine 3',5'-bis(diphosphate) + H2O <=> GDP + Diphosphate (R00336, EC 3.1.7.2). Catalysed by GTP diphosphokinase / guanosine-3',5'-bis(diphosphate) 3'-diphosphatase: relA.
  GTP => dGTP. GTP + Formate <=> dGTP + CO2 + H2O (R11633, EC 1.1.98.6). Catalysed by ribonucleoside-triphosphate reductase (formate): nrdD.
  ADP-ribose => D-Ribose 5-phosphate. ADP-ribose + H2O <=> AMP + D-Ribose 5-phosphate (R01054, EC 3.6.1.13, 3.6.1.-). Catalysed by ADP-ribose diphosphatase: nudF (CDIF630_01369), CDIF630_01962.
  alpha-D-Ribose 1-phosphate <=> D-Ribose 5-phosphate (R01057, EC 5.4.2.2, 5.4.2.7). Catalysed by phosphoglucomutase: pgcA1 (CDIF630_01746), pgcA2 (CDIF630_03043); phosphopentomutase: deoB (CDIF630_01372).

Modules complete in this genome:
  PRPP biosynthesis, ribose-5P => PRPP (M00005)
